# Protein homeostasis > ubiquitin-proteasome system > N-degron pathways > Arg/N-degron pathway > N-terminal modification > cysteine oxidase (PCO)

Organism: Magnolia biondii
Source: MapMan bin assignment (PLAZA 5.0)

Genes assigned to this bin (9):
MBI14_g41635_MAGBIO MBI14_g44938_MAGBIO MBI14_g23870_MAGBIO MBI07_g09565_MAGBIO MBI14_g33802_MAGBIO MBI02_g33234_MAGBIO MBI01_g12900_MAGBIO MBI14_g38784_MAGBIO MBI11_g23649_MAGBIO

Identifier: 19.2.1.2.1.1
Parent bin: Protein homeostasis > ubiquitin-proteasome system > N-degron pathways > Arg/N-degron pathway > N-terminal modification
